Target: Wrn
Organism: Rattus norvegicus (translated from human by orthology)
Identifier: F1LTH9

Regulation collected from pathway and interaction resources:
1. Phosphorylation at Ser433 by Prkdc [HPRD, PhosphoSite, REACH, SIGNOR, phosphoELM; PMID 24429382, 29043077, 33718381]